Protein neddylation in Amblyomma triste

Class: Protein modification. Proteins placed by automatic annotation (unreviewed entries).

Other members. Genes: A0A023GN81
